Organism: Burhinus bistriatus. Proteins placed by automatic annotation (unreviewed entries).

Member: NAD(P)H oxidase (H2O2-forming) (EC 1.6.3.1). Genes: Duox2 (BURBIS_R11430, A0A7K4TFQ0)
  NADPH + O2 + H(+) = H2O2 + NADP(+) [RHEA:11260]
  NADH + O2 + H(+) = H2O2 + NAD(+) [RHEA:11264]

Pathway: thyroid hormone biosynthesis (hormone biosynthesis) in Burhinus bistriatus.
